Organism: Microthlaspi erraticum. Proteins placed by automatic annotation (unreviewed entries).

Sub-pathway: D-glyceraldehyde 3-phosphate and glycerone phosphate from D-glucose
Step 2 of 4: glucose-6-phosphate isomerase (EC 5.3.1.9). Genes: pgi (MERR_LOCUS24546, A0A6D2JLF1), pgi (MERR_LOCUS28914, A0A6D2JPA7)
  alpha-D-glucose 6-phosphate = beta-D-fructose 6-phosphate [RHEA:11816]
Step 3 of 4: diphosphate--fructose-6-phosphate 1-phosphotransferase (EC 2.7.1.90). Genes: PFP-ALPHA (MERR_LOCUS767, A0A6D2HF60), PFP-BETA (MERR_LOCUS10103, A0A6D2IFX8), PFP-BETA (MERR_LOCUS41609, A0A6D2KPU4)
  beta-D-fructose 6-phosphate + diphosphate = beta-D-fructose 1,6-bisphosphate + phosphate + H(+) [RHEA:13613]
Step 3 of 4: 6-phosphofructokinase (EC 2.7.1.11). Genes: PFK (MERR_LOCUS7047, A0A6D2HU73), PFK (MERR_LOCUS9752, A0A6D2I4A8), PFK (MERR_LOCUS12628, A0A6D2IJZ0), PFK (MERR_LOCUS12715, A0A6D2IK30), PFK (MERR_LOCUS21590, A0A6D2J5G2), PFK (MERR_LOCUS23202, A0A6D2J877), PFK (MERR_LOCUS24355, A0A6D2JAY1), PFK (MERR_LOCUS49751, A0A6D2LPV8)
  beta-D-fructose 6-phosphate + ATP = beta-D-fructose 1,6-bisphosphate + ADP + H(+) [RHEA:16109]
Step 4 of 4: fructose-bisphosphate aldolase (EC 4.1.2.13). Genes: MERR_LOCUS6386 (A0A6D2HQZ1), MERR_LOCUS7885 (A0A6D2HWT7), MERR_LOCUS12594 (A0A6D2IAS9), MERR_LOCUS15534 (A0A6D2IT68), MERR_LOCUS21241 (A0A6D2IZC5), MERR_LOCUS32860 (A0A6D2KCU3), MERR_LOCUS48147 (A0A6D2L2U1)
  beta-D-fructose 1,6-bisphosphate = D-glyceraldehyde 3-phosphate + dihydroxyacetone phosphate [RHEA:14729]

Sub-pathway: pyruvate from D-glyceraldehyde 3-phosphate
Step 3 of 5: phosphoglycerate mutase (2,3-diphosphoglycerate-dependent) (EC 5.4.2.11); phosphoglycerate mutase (2,3-diphosphoglycerate-independent) (EC 5.4.2.12). Genes: MERR_LOCUS9999 (A0A6D2I337), MERR_LOCUS38246 (A0A6D2KDA7)
  (2R)-2-phosphoglycerate = (2R)-3-phosphoglycerate [RHEA:15901]
Step 5 of 5: pyruvate kinase (EC 2.7.1.40). Genes: MERR_LOCUS68 (A0A6D2HBS7), MERR_LOCUS6379 (A0A6D2HTV3), MERR_LOCUS12030 (A0A6D2I9B4), MERR_LOCUS12613 (A0A6D2IFE5), MERR_LOCUS13835 (A0A6D2IGA1), MERR_LOCUS14278 (A0A6D2IPK6), MERR_LOCUS20343 (A0A6D2J0S1), MERR_LOCUS22142 (A0A6D2J200), MERR_LOCUS20346 (A0A6D2J747), MERR_LOCUS20344 (A0A6D2J7S8), MERR_LOCUS28324 (A0A6D2JCP3), MERR_LOCUS29310 (A0A6D2JLT7), MERR_LOCUS32705 (A0A6D2JUL0), MERR_LOCUS47773 (A0A6D2L7K6), MERR_LOCUS49823 (A0A6D2LQW7)
  pyruvate + ATP = phosphoenolpyruvate + ADP + H(+) [RHEA:18157]

Not placed at a step:
Other members. Genes: MERR_LOCUS1163 (A0A6D2HDG9), MERR_LOCUS1164 (A0A6D2HHZ6), MERR_LOCUS1621 (A0A6D2HMJ2), MERR_LOCUS6383 (A0A6D2I1P4), MERR_LOCUS19952 (A0A6D2IU75), MERR_LOCUS23156 (A0A6D2J374), PFP-ALPHA (MERR_LOCUS27284, A0A6D2JJL1), MERR_LOCUS29302 (A0A6D2JK64), MERR_LOCUS25313 (A0A6D2JLN7), MERR_LOCUS30439 (A0A6D2JTP9), MERR_LOCUS35320 (A0A6D2K5I6), MERR_LOCUS35618 (A0A6D2KGC0), MERR_LOCUS43254 (A0A6D2KVB4), MERR_LOCUS48155 (A0A6D2L5D2)

Pathway: glycolysis (carbohydrate degradation) in Microthlaspi erraticum.
